Terpenoid backbone biosynthesis in Syntrophus gentianae DSM 8423
Subsystem of AGORA2 Syntrophus gentianae DSM 8423, a genome-scale metabolic model of Syntrophus gentianae DSM 8423, version 2.01. It holds 14 reactions and 8 genes.

1. 1-deoxy-D-xylulose 5-phosphate synthase, EC 4.1.3.37
   Glyceraldehyde 3-phosphate + H+ + Pyruvate -> CO2 + 1-deoxy-D-xylulose 5-phosphate  (cytosol)
   Genes: BMY10_RS06930

2. 1-deoxy-D-xylulose reductoisomerase, reversible, EC 1.1.1.267
   1-deoxy-D-xylulose 5-phosphate + H+ + NADPH <-> 2-C-methyl-D-erythritol 4-phosphate + NADP+  (cytosol)
   Genes: BMY10_RS13525

3. 2-C-methyl-D-erythritol 4-phosphate cytidylyltransferase, EC 2.7.7.60
   2-C-methyl-D-erythritol 4-phosphate + CTP + H+ -> 4-(cytidine 5-diphospho)-2-C-methyl-D-erythritol + Diphosphate  (cytosol)
   Genes: BMY10_RS15680

4. 4-(cytidine 5-diphospho)-2-C-methyl-D-erythritol kinase, EC 2.7.1.148
   4-(cytidine 5-diphospho)-2-C-methyl-D-erythritol + ATP -> 2-phospho-4-(cytidine 5-diphospho)-2-C-methyl-D-erythritol + ADP + H+  (cytosol)
   Genes: BMY10_RS10830

5. 2-C-methyl-D-erythritol 2,4-cyclodiphosphate synthase, EC 4.6.1.12
   2-phospho-4-(cytidine 5-diphospho)-2-C-methyl-D-erythritol -> 2-C-methyl-D-erythritol 2,4-cyclodiphosphate + CMP  (cytosol)
   Genes: BMY10_RS15675

6. 2C-methyl-D-erythritol 2,4 cyclodiphosphate dehydratase, EC 1.17.7.1
   2-C-methyl-D-erythritol 2,4-cyclodiphosphate + NADH -> 1-hydroxy-2-methyl-2-(E)-butenyl 4-diphosphate + H2O + NAD+  (cytosol)
   Genes: BMY10_RS13575

7. 1-hydroxy-2-methyl-2-(E)-butenyl 4-diphosphate reductase (dmpp), EC 1.17.1.2
   1-hydroxy-2-methyl-2-(E)-butenyl 4-diphosphate + H+ + NADH -> Dimethylallyl diphosphate + H2O + NAD+  (cytosol)
   Genes: BMY10_RS06940

8. 4-hydroxy-3-methylbut-2-enyl diphosphate reductase (NADP), reversible, EC 1.17.1.2
   1-hydroxy-2-methyl-2-(E)-butenyl 4-diphosphate + H+ + NADPH <-> Dimethylallyl diphosphate + H2O + NADP+  (cytosol)
   Genes: BMY10_RS06940

9. 1-hydroxy-2-methyl-2-(E)-butenyl 4-diphosphate reductase (ipdp), EC 1.17.1.2
   1-hydroxy-2-methyl-2-(E)-butenyl 4-diphosphate + H+ + NADH -> H2O + Isopentenyl diphosphate + NAD+  (cytosol)
   Genes: BMY10_RS06940

10. geranylgeranyltranstransferase, EC 2.5.1.81
   2-trans,6-trans,10-trans-geranylgeranyl diphosphate(3-) + Isopentenyl diphosphate -> all-trans-Pentaprenyl diphosphate + Diphosphate  (cytosol)
   Genes: BMY10_RS01695

11. trans-pentaprenyltranstransferase, EC 2.5.1.90
   Isopentenyl diphosphate + all-trans-Pentaprenyl diphosphate -> all-trans-Hexaprenyl diphosphate + Diphosphate  (cytosol)
   Genes: BMY10_RS01695

12. trans-hexaprenyltranstransferase, EC 2.5.1.30
   all-trans-Hexaprenyl diphosphate + Isopentenyl diphosphate -> all-trans-Heptaprenyl diphosphate + Diphosphate  (cytosol)
   Genes: BMY10_RS01695

13. all-trans-Heptaprenyltransferase, EC 2.5.1.90
   all-trans-Heptaprenyl diphosphate + Isopentenyl diphosphate -> all-trans-Octaprenyl diphosphate + Diphosphate  (cytosol)
   Genes: BMY10_RS01695

14. isopentenyl-diphosphateNAD(P)+ oxidoreductase, EC 1.17.1.2
   1-hydroxy-2-methyl-2-(E)-butenyl 4-diphosphate + H+ + NADPH -> H2O + Isopentenyl diphosphate + NADP+  (cytosol)
   Genes: BMY10_RS06940

Genes: BMY10_RS10830, BMY10_RS06940, BMY10_RS13525, BMY10_RS06930, BMY10_RS01695, BMY10_RS13575, BMY10_RS15675, BMY10_RS15680